Organism: Legionella adelaidensis. Proteins placed by automatic annotation (unreviewed entries).

Sub-pathway: FMN from riboflavin (ATP route)
Step 1 of 1: riboflavin kinase (EC 2.7.1.26); FAD synthase (EC 2.7.7.2). Genes: ribF (Lade_0430, A0A0W0R408)
  riboflavin + ATP = FMN + ADP + H(+) [RHEA:14357]
  FMN + ATP + H(+) = FAD + diphosphate [RHEA:17237]

Pathway: FMN biosynthesis (cofactor biosynthesis) in Legionella adelaidensis.
